Secondary bile acid biosynthesis - Mycolicibacterium flavescens
KEGG pathway mflv00121
Organism: Mycolicibacterium flavescens (Prokaryotes > Bacteria > Actinomycetota > Mycolicibacterium)
The steps and any description are KEGG's general ones. This genome's genes are matched to them by orthology.
Class: Metabolism > Lipid metabolism

The secondary bile acids are derived from the primary bile acids by the enzymatic action of intestinal bacteria through the process of deconjugation and dehydroxylation. The secondary bile acids in humans include deoxycholic acid and lithocholic acid, formed from the 7alpha-dehydroxylation of cholic acid and chenodeoxycholic acid, respectively.

Genes:
hdhA_2 (NCTC10271_00850): dehydrogenase of uncharacterised specificity, short-chain alcohol dehydrogenase like protein [K00076; EC 1.1.1.159]
fabG_10 (NCTC10271_01431): short-chain dehydrogenase/reductase SDR [K00076; EC 1.1.1.159]
NCTC10271_04880: AMP-dependent synthetase and ligase [K15868; EC 6.2.1.7]
